Terpenoid backbone biosynthesis - Azoarcus olearius BH72
KEGG pathway azo00900
Organism: Azoarcus olearius BH72 (Prokaryotes > Bacteria > Betaproteobacteria > Azoarcus)
Derived from the reference map by orthology, which does not show that the pathway is active here.
Class: Metabolism > Metabolism of terpenoids and polyketides

Terpenoids, also known as isoprenoids, are a large class of natural products consisting of isoprene (C5) units. There are two biosynthetic pathways, the mevalonate pathway and the non-mevalonate pathway or the MEP/DOXP pathway, for the terpenoid building blocks: isopentenyl diphosphate (IPP) and dimethylallyl diphosphate (DMAPP). The action of prenyltransferases then generates higher-order building blocks: geranyl diphosphate (GPP), farsenyl diphosphate (FPP), and geranylgeranyl diphosphate (GGPP), which are the precursors of monoterpenoids (C10), sesquiterpenoids (C15), and diterpenoids (C20), respectively. Condensation of these building blocks gives rise to the precursors of sterols (C30) and carotenoids (C40). The MEP/DOXP pathway is absent in higher animals and fungi, but in green plants the MEP/DOXP and mevalonate pathways co-exist in separate cellular compartments. The MEP/DOXP pathway, operating in the plastids, is responsible for the formation of essential oil monoterpenes and linalyl acetate, some sesquiterpenes, diterpenes, and carotenoids and phytol. The mevalonate pathway, operating in the cytosol, gives rise to triterpenes, sterols, and most sesquiterpenes.

## C5 isoprenoid biosynthesis, non-mevalonate pathway (module M00096, partly present)
Step 1: D-Glyceraldehyde 3-phosphate + Pyruvate <=> 1-Deoxy-D-xylulose 5-phosphate. Pyruvate + D-Glyceraldehyde 3-phosphate <=> 1-Deoxy-D-xylulose 5-phosphate + CO2 (R05636, EC 2.2.1.7). Catalysed by 1-deoxy-D-xylulose-5-phosphate synthase: dxs (azo1198).
Step 2: 1-Deoxy-D-xylulose 5-phosphate => 2-C-Methyl-D-erythritol 4-phosphate. 2-C-Methyl-D-erythritol 4-phosphate + NADP+ <=> 1-Deoxy-D-xylulose 5-phosphate + NADPH + H+ (R05688, EC 1.1.1.267). Catalysed by 1-deoxy-D-xylulose-5-phosphate reductoisomerase: dxr (azo1903).
Step 3: 2-C-Methyl-D-erythritol 4-phosphate => 4-(Cytidine 5'-diphospho)-2-C-methyl-D-erythritol. 2-C-Methyl-D-erythritol 4-phosphate + CTP <=> 4-(Cytidine 5'-diphospho)-2-C-methyl-D-erythritol + Diphosphate (R05633, EC 2.7.7.60). Catalysed by 2-C-methyl-D-erythritol 4-phosphate cytidylyltransferase: azo1682.
Step 4: 4-(Cytidine 5'-diphospho)-2-C-methyl-D-erythritol => 2-Phospho-4-(cytidine 5'-diphospho)-2-C-methyl-D-erythritol. 4-(Cytidine 5'-diphospho)-2-C-methyl-D-erythritol + ATP <=> 2-Phospho-4-(cytidine 5'-diphospho)-2-C-methyl-D-erythritol + ADP (R05634, EC 2.7.1.148). Catalysed by 4-diphosphocytidyl-2-C-methyl-D-erythritol kinase: ispE (azo0756).
Step 5: 2-Phospho-4-(cytidine 5'-diphospho)-2-C-methyl-D-erythritol => 2-C-Methyl-D-erythritol 2,4-cyclodiphosphate. 2-Phospho-4-(cytidine 5'-diphospho)-2-C-methyl-D-erythritol <=> 2-C-Methyl-D-erythritol 2,4-cyclodiphosphate + CMP (R05637, EC 4.6.1.12). Catalysed by 2-C-methyl-D-erythritol 2,4-cyclodiphosphate synthase: ispF (azo1683).
Step 6: 2-C-Methyl-D-erythritol 2,4-cyclodiphosphate => 1-Hydroxy-2-methyl-2-butenyl 4-diphosphate. 2-C-Methyl-D-erythritol 2,4-cyclodiphosphate + 2 Reduced ferredoxin <=> 1-Hydroxy-2-methyl-2-butenyl 4-diphosphate + H2O + 2 Oxidized ferredoxin (R08689, EC 1.17.7.1). Catalysed by (E)-4-hydroxy-3-methylbut-2-enyl-diphosphate synthase: gcpE (azo0927). Alternatively: 1-Hydroxy-2-methyl-2-butenyl 4-diphosphate + H2O + Oxidized flavodoxin <=> 2-C-Methyl-D-erythritol 2,4-cyclodiphosphate + Reduced flavodoxin (R10859, EC 1.17.7.3). Catalysed by (E)-4-hydroxy-3-methylbut-2-enyl-diphosphate synthase: gcpE.
Step 7: 1-Hydroxy-2-methyl-2-butenyl 4-diphosphate => Isopentenyl diphosphate. 1-Hydroxy-2-methyl-2-butenyl 4-diphosphate + 2 Reduced ferredoxin + 2 H+ <=> Isopentenyl diphosphate + 2 Oxidized ferredoxin + H2O (R05884, EC 1.17.7.4). Catalysed by 4-hydroxy-3-methylbut-2-en-1-yl diphosphate reductase: lytB (azo1202).
Step 8: Isopentenyl diphosphate <=> Dimethylallyl diphosphate. Reaction R01123. No gene is listed for this step.

## C10-C20 isoprenoid biosynthesis, bacteria (module M00364, partly present)
Step 1: Dimethylallyl diphosphate + Isopentenyl diphosphate => Geranyl diphosphate. Dimethylallyl diphosphate + Isopentenyl diphosphate <=> Diphosphate + Geranyl diphosphate (R01658, EC 2.5.1.1). Catalysed by farnesyl diphosphate synthase: ispA (azo1199).
Step 2: Geranyl diphosphate + Isopentenyl diphosphate => trans,trans-Farnesyl diphosphate. Geranyl diphosphate + Isopentenyl diphosphate <=> Diphosphate + trans,trans-Farnesyl diphosphate (R02003, EC 2.5.1.10). Catalysed by farnesyl diphosphate synthase: ispA.
Step 3: trans,trans-Farnesyl diphosphate + Isopentenyl diphosphate => Geranylgeranyl diphosphate. Reaction R02061. No gene is listed for this step.

## Further reactions
- Acetyl-CoA <=> Acetoacetyl-CoA. 2 Acetyl-CoA <=> CoA + Acetoacetyl-CoA (R00238, EC 2.3.1.9). Catalysed by acetyl-CoA C-acetyltransferase: fadAx (azo0393), fadA1 (azo0464), thlA (azo2172), paaJ2 (azo2497).
- trans-Anhydromevalonate 5-phosphate => Isopentenyl phosphate. trans-Anhydromevalonate 5-phosphate <=> Isopentenyl phosphate + CO2 (R12895, EC 4.1.1.126). Catalysed by flavin prenyltransferase: ubiX (azo3814).
- 1-Hydroxy-2-methyl-2-butenyl 4-diphosphate => Dimethylallyl diphosphate. Dimethylallyl diphosphate + 2 Oxidized ferredoxin + H2O <=> 1-Hydroxy-2-methyl-2-butenyl 4-diphosphate + 2 Reduced ferredoxin + 2 H+ (R08210, EC 1.17.7.4). Catalysed by 4-hydroxy-3-methylbut-2-en-1-yl diphosphate reductase: lytB.
- trans,trans-Farnesyl diphosphate => di-trans,poly-cis-Undecaprenyl diphosphate. trans,trans-Farnesyl diphosphate + 8 Isopentenyl diphosphate <=> di-trans,poly-cis-Undecaprenyl diphosphate + 8 Diphosphate (R06447, EC 2.5.1.31). Catalysed by undecaprenyl diphosphate synthase: uppS (azo1905).
- trans,trans-Farnesyl diphosphate => all-trans-Octaprenyl diphosphate. trans,trans-Farnesyl diphosphate + 5 Isopentenyl diphosphate <=> all-trans-Octaprenyl diphosphate + 5 Diphosphate (R09248, EC 2.5.1.90). Catalysed by octaprenyl-diphosphate synthase: ispB (azo1014).
- S-Farnesyl protein => Protein C-terminal S-farnesyl-L-cysteine. S-Farnesyl protein + H2O <=> Protein C-terminal S-farnesyl-L-cysteine + Peptide (R09845, EC 3.4.24.84). Catalysed by STE24 endopeptidase: azo1517.
